Protoheme biosynthesis in Chlorobaculum tepidum TLS

Class: Porphyrin-containing compound metabolism. Proteins placed by automatic annotation (unreviewed entries).

Member: coproporphyrin ferrochelatase (EC 4.99.1.9). Genes: CT0763 (Q8KEC6)
  Fe-coproporphyrin III + 2 H(+) = coproporphyrin III + Fe(2+) [RHEA:49572]
